MapMan bin: RNA processing > messenger ribonucleoparticle (mRNP) export > TREX/THO mRNP trafficking complex > THO subcomplex > component THOC3/Tex1
Species: Cardamine hirsuta
Database: MapMan bin assignment (PLAZA 5.0)
Identifier: 16.10.1.1.3
Parent bin: RNA processing > messenger ribonucleoparticle (mRNP) export > TREX/THO mRNP trafficking complex > THO subcomplex

Genes assigned to this bin (1):
- CARHR269490
